DNA damage response > nucleotide excision repair (NER) > global genome nucleotide excision repair (GG-NER) > UV-damaged DNA-binding protein (UV-DDB) heterodimer
Oryza sativa ssp. japonica, MapMan bin assignment (PLAZA 5.0)

Identifier: 14.6.1.3
Parent bin: DNA damage response > nucleotide excision repair (NER) > global genome nucleotide excision repair (GG-NER)
Child terms with annotated genes: DNA damage response > nucleotide excision repair (NER) > global genome nucleotide excision repair (GG-NER) > UV-damaged DNA-binding protein (UV-DDB) heterodimer > ubiquitination complex adapter component DDB1 (1); DNA damage response > nucleotide excision repair (NER) > global genome nucleotide excision repair (GG-NER) > UV-damaged DNA-binding protein (UV-DDB) heterodimer > component DDB2 (1)

DNA damage response > nucleotide excision repair (NER) > global genome nucleotide excision repair (GG-NER) > UV-damaged DNA-binding protein (UV-DDB) heterodimer > ubiquitination complex adapter component DDB1 (1):
DBB1

DNA damage response > nucleotide excision repair (NER) > global genome nucleotide excision repair (GG-NER) > UV-damaged DNA-binding protein (UV-DDB) heterodimer > component DDB2 (1):
LOC4325482
